A KEGG organism pathway
Organism: Ferrigenium kumadai (Prokaryotes > Bacteria > Betaproteobacteria > Ferrigenium)
Projected from a reference pathway through KEGG orthologs, so not all of it need apply to this organism.

## Reactions
- L-Glutamate <=> Ammonia + 2-Oxoglutarate. L-Glutamate + NADP+ + H2O <=> 2-Oxoglutarate + Ammonia + NADPH + H+ (R00248, EC 1.4.1.13). Catalysed by glutamate synthase (NADPH) large chain: gltB (FGKAn22_01230); glutamate synthase (NADPH) small chain: gltD (FGKAn22_01240).
- L-Glutamine + 2-Oxoglutarate => L-Glutamate. 2 L-Glutamate + NADP+ <=> L-Glutamine + 2-Oxoglutarate + NADPH + H+ (R00114, EC 1.4.1.13). Catalysed by glutamate synthase (NADPH) large chain: gltB; glutamate synthase (NADPH) small chain: gltD.
- L-Glutamate => L-Glutamine. ATP + L-Glutamate + Ammonia <=> ADP + Orthophosphate + L-Glutamine (R00253, EC 6.3.1.2). Catalysed by glutamine synthetase: glnA (FGKAn22_00430).
- L-Glutamine => Ammonia + L-Glutamate. L-Glutamine + H2O <=> L-Glutamate + Ammonia (R00256, EC 6.3.5.5). Catalysed by carbamoyl-phosphate synthase large subunit: carB (FGKAn22_05280); carbamoyl-phosphate synthase small subunit: carA (FGKAn22_05270).
- L-Glutamine => Carbamoyl phosphate. 2 ATP + L-Glutamine + HCO3- + H2O <=> 2 ADP + Orthophosphate + L-Glutamate + Carbamoyl phosphate (R00575, EC 6.3.5.5). Catalysed by carbamoyl-phosphate synthase large subunit: carB; carbamoyl-phosphate synthase small subunit: carA.
- 2-Oxoglutaramate => 2-Oxoglutarate. 2-Oxoglutaramate + H2O <=> 2-Oxoglutarate + Ammonia (R00269, EC 3.5.1.3). Catalysed by omega-amidase: FGKAn22_23490.
- L-Glutamine => D-Glucosamine 6-phosphate. L-Glutamine + D-Fructose 6-phosphate <=> L-Glutamate + D-Glucosamine 6-phosphate (R00768, EC 2.6.1.16). Catalysed by glutamine---fructose-6-phosphate transaminase (isomerizing): glmS (FGKAn22_24110).
- L-Glutamine => 5-Phosphoribosylamine. 5-Phosphoribosylamine + Diphosphate + L-Glutamate <=> L-Glutamine + 5-Phospho-alpha-D-ribose 1-diphosphate + H2O (R01072, EC 2.4.2.14). Catalysed by amidophosphoribosyltransferase: purF (FGKAn22_08510).
- L-Alanine <=> Pyruvate. L-Alanine + 2-Oxoglutarate <=> Pyruvate + L-Glutamate (R00258, EC 2.6.1.2). Catalysed by alanine-synthesizing transaminase: FGKAn22_05990.
- Pyruvate => L-Alanine. L-Alanine + NAD+ + H2O <=> Pyruvate + Ammonia + NADH + H+ (R00396, EC 1.4.1.1). Catalysed by alanine dehydrogenase: FGKAn22_16560.
- 2-Oxosuccinamate => Oxaloacetate. 2-Oxosuccinamate + H2O <=> Oxaloacetate + Ammonia (R00348, EC 3.5.1.3). Catalysed by omega-amidase: FGKAn22_23490.
- L-Aspartate <=> Oxaloacetate. L-Aspartate + 2-Oxoglutarate <=> Oxaloacetate + L-Glutamate (R00355, EC 2.6.1.1). Catalysed by aspartate aminotransferase: aspC (FGKAn22_11580).
- L-Aspartate => Oxaloacetate. L-Aspartate + H2O + Oxygen <=> Oxaloacetate + Ammonia + Hydrogen peroxide (R00357, EC 1.4.3.16). Catalysed by L-aspartate oxidase: nadB (FGKAn22_09760).
- L-Aspartate => N6-(1,2-Dicarboxyethyl)-AMP. GTP + IMP + L-Aspartate <=> GDP + Orthophosphate + N6-(1,2-Dicarboxyethyl)-AMP (R01135, EC 6.3.4.4). Catalysed by adenylosuccinate synthase: purA (FGKAn22_13750).
- N6-(1,2-Dicarboxyethyl)-AMP => Fumarate. N6-(1,2-Dicarboxyethyl)-AMP <=> Fumarate + AMP (R01083, EC 4.3.2.2). Catalysed by adenylosuccinate lyase: purB (FGKAn22_16810).
- L-Aspartate => N-Carbamoyl-L-aspartate. Carbamoyl phosphate + L-Aspartate <=> Orthophosphate + N-Carbamoyl-L-aspartate (R01397, EC 2.1.3.2). Catalysed by aspartate carbamoyltransferase catalytic subunit: pyrB (FGKAn22_00940).
- L-Aspartate => N-(L-Arginino)succinate. ATP + L-Citrulline + L-Aspartate <=> AMP + Diphosphate + N-(L-Arginino)succinate (R01954, EC 6.3.4.5). Catalysed by argininosuccinate synthase: argG (FGKAn22_18040).
- N-(L-Arginino)succinate => Fumarate. N-(L-Arginino)succinate <=> Fumarate + L-Arginine (R01086, EC 4.3.2.1). Catalysed by argininosuccinate lyase: argH (FGKAn22_02840).

This pathway is Alanine, aspartate and glutamate metabolism - Ferrigenium kumadai.
KEGG pathway fku00250
Class: Metabolism > Amino acid metabolism
